Adenosylcobalamin biosynthesis in Malaciobacter halophilus

Class: Cofactor biosynthesis. Proteins placed by automatic annotation (unreviewed entries).

Sub-pathway: adenosylcobalamin from cob(II)yrinate a,c-diamide
Step 5 of 7: adenosylcobinamide-phosphate guanylyltransferase (EC 2.7.7.62); adenosylcobinamide kinase (EC 2.7.1.156). Genes: CP960_08865 (A0A2N1J210)
  adenosylcob(III)inamide phosphate + GTP + H(+) = adenosylcob(III)inamide-GDP + diphosphate [RHEA:22712]
  adenosylcob(III)inamide + ATP = adenosylcob(III)inamide phosphate + ADP + H(+) [RHEA:15769]
  adenosylcob(III)inamide + GTP = adenosylcob(III)inamide phosphate + GDP + H(+) [RHEA:15765]
Step 7 of 7: adenosylcobinamide-GDP ribazoletransferase (EC 2.7.8.26). Genes: cobS (CP960_08860, A0A2N1J1U4)
  alpha-ribazole 5'-phosphate + adenosylcob(III)inamide-GDP = adenosylcob(III)alamin 5'-phosphate + GMP + H(+) [RHEA:23560]
  alpha-ribazole + adenosylcob(III)inamide-GDP = adenosylcob(III)alamin + GMP + H(+) [RHEA:16049]

Not placed at a step:
Other members. Genes: cobD (CP960_08840, A0A2N1J1T2), cobQ (CP960_08845, A0A2N1J222)
